Oxidative phosphorylation - Echinicola soli
KEGG pathway echi00190
Organism: Echinicola soli (Prokaryotes > Bacteria > Bacteroidota > Echinicola)
The steps and any description are KEGG's general ones. This genome's genes are matched to them by orthology.
Only part of this genome's gene assignments is listed here.
Class: Metabolism > Energy metabolism

Reactions
  Succinate + Quinone => Fumarate + Hydroquinone. Quinone + Succinate <=> Hydroquinone + Fumarate (R02164, EC 1.3.5.1). Catalysed by succinate dehydrogenase flavoprotein subunit: FKX85_13255; succinate dehydrogenase iron-sulfur subunit: FKX85_13260; succinate dehydrogenase cytochrome b subunit: FKX85_13250.

Other genes on the map
  FKX85_11035: cytochrome ubiquinol oxidase subunit I [K00425; EC 7.1.1.7]
  FKX85_11030: cytochrome d ubiquinol oxidase subunit II [K00426; EC 7.1.1.7]
  ppk1 (FKX85_14160): polyphosphate kinase 1 [K00937; EC 2.7.4.1]
  FKX85_10715: inorganic diphosphatase [K01507; EC 3.6.1.1]
  atpB (FKX85_02745): F-type H+-transporting ATPase subunit a [K02108]
  atpE (FKX85_02740): F-type H+-transporting ATPase subunit c [K02110]
  FKX85_02725: F0F1 ATP synthase subunit alpha [K02111; EC 7.1.2.2, 7.2.2.1]
  atpD (FKX85_08555): F0F1 ATP synthase subunit beta [K02112; EC 7.1.2.2, 7.2.2.1]
  atpH (FKX85_02730): F-type H+-transporting ATPase subunit delta [K02113]
  atpC (FKX85_08560): F-type H+-transporting ATPase subunit epsilon [K02114]
  atpG (FKX85_02720): F-type H+-transporting ATPase subunit gamma [K02115]
  cyoE (FKX85_10025): protoheme IX farnesyltransferase [K02257; EC 2.5.1.141]
  FKX85_10020: heme A synthase [K02259; EC 1.17.99.9]
  FKX85_10015: cytochrome c oxidase subunit I [K02274; EC 7.1.1.9]
  FKX85_10010: cytochrome c oxidase subunit II [K02275; EC 7.1.1.9]
  FKX85_10030: cytochrome oxidase subunit III [K02276; EC 7.1.1.9]
  FKX85_10035: cytochrome oxidase subunit III [K02276; EC 7.1.1.9]
  FKX85_10040: hypothetical protein [K02277; EC 7.1.1.9]
  FKX85_04180: NAD(P)\/FAD-dependent oxidoreductase [K03885; EC 1.6.5.9]

Modules complete in this genome
  Cytochrome c oxidase, prokaryotes (M00155)
  F-type ATPase, prokaryotes and chloroplasts (M00157)
